L-tryptophan biosynthesis in Altererythrobacter epoxidivorans

Class: Amino-acid biosynthesis. Proteins placed by automatic annotation (unreviewed entries).

Sub-pathway: L-tryptophan from chorismate
Step 2 of 5: anthranilate phosphoribosyltransferase (EC 2.4.2.18). Genes: trpD (AMC99_01228, A0A0M3TA66)
  N-(5-phospho-beta-D-ribosyl)anthranilate + diphosphate = 5-phospho-alpha-D-ribose 1-diphosphate + anthranilate [RHEA:11768]
Step 3 of 5: phosphoribosylanthranilate isomerase (EC 5.3.1.24). Genes: trpF (AMC99_01440, A0A0M4MTR2)
  N-(5-phospho-beta-D-ribosyl)anthranilate = 1-(2-carboxyphenylamino)-1-deoxy-D-ribulose 5-phosphate [RHEA:21540]
Step 4 of 5: indole-3-glycerol-phosphate synthase (EC 4.1.1.48). Genes: trpC (AMC99_01229, A0A0M4M7Q2)
  1-(2-carboxyphenylamino)-1-deoxy-D-ribulose 5-phosphate + H(+) = (1S,2R)-1-C-(indol-3-yl)glycerol 3-phosphate + CO2 + H2O [RHEA:23476]
Step 5 of 5: tryptophan synthase (EC 4.2.1.20). Genes: trpA (AMC99_01443, A0A0M3TAH7), trpB (AMC99_01441, A0A0M4LVC2)
  (1S,2R)-1-C-(indol-3-yl)glycerol 3-phosphate + L-serine = D-glyceraldehyde 3-phosphate + L-tryptophan + H2O [RHEA:10532]
